Cell Envelope Biosynthesis in Chryseobacterium indologenes CI 885
Subsystem of EMBL GEMs Chryseobacterium indologenes CI 885, a genome-scale metabolic model of Chryseobacterium indologenes CI 885. It holds 123 reactions and 43 genes.
The model file names no subsystems; reactions are grouped by the subsystem or pathway that their identifiers have in BiGG, VMH, KEGG or MetaCyc, so a group may be only a fragment of its pathway.

1. 3-oxoacyl-[acyl-carrier-protein] reductase (n-C4:0) (3OAR40), EC 1.1.1.100
   Acetoacetyl-ACP + H+ + NADPH <-> (3R)-3-Hydroxyacyl-[acyl-carrier protein] + NADP+  (cytosol)
   Genes: WP_062696326.1 or WP_062700012.1 or WP_062700537.1

2. 3-hydroxyacyl-[acyl-carrier-protein] dehydratase (n-C4:0) (3HAD40), EC 4.2.1.58
   (3R)-3-Hydroxyacyl-[acyl-carrier protein] -> But-2-enoyl-[acyl-carrier protein] + H2O  (cytosol)
   Genes: WP_062703453.1

3. Enoyl-[acyl-carrier-protein] reductase (NADH) (n-C4:0) (EAR40x), EC 2.3.1.-
   But-2-enoyl-[acyl-carrier protein] + H+ + NADH -> Butyryl-ACP (n-C4:0ACP) + NAD+  (cytosol)
   Genes: WP_062699079.1 or WP_062703088.1

4. 3-oxoacyl-[acyl-carrier-protein] synthase (n-C6:0) (3OAS60), EC 2.3.1.86
   Butyryl-ACP (n-C4:0ACP) + H+ + Malonyl-[acyl-carrier protein] -> 3-Oxohexanoyl-[acyl-carrier protein] + Acyl carrier protein + CO2  (cytosol)
   Genes: WP_062696541.1 or WP_062698194.1 or WP_062698460.1 or WP_062698561.1 or WP_062698594.1 or WP_062702389.1

5. 3-oxoacyl-[acyl-carrier-protein] reductase (n-C6:0) (3OAR60), EC 2.3.1.86
   3-Oxohexanoyl-[acyl-carrier protein] + H+ + NADPH <-> (R)-3-Hydroxyhexanoyl-[acyl-carrier protein] + NADP+  (cytosol)
   Genes: WP_062696326.1 or WP_062700012.1 or WP_062700537.1

6. 3-hydroxyacyl-[acyl-carrier-protein] dehydratase (n-C6:0) (3HAD60), EC 4.2.1.59
   (R)-3-Hydroxyhexanoyl-[acyl-carrier protein] -> H2O + Trans-Hex-2-enoyl-[acyl-carrier protein]  (cytosol)
   Genes: WP_062703453.1

7. Enoyl-[acyl-carrier-protein] reductase (NADH) (n-C6:0) (EAR60x), EC 2.3.1.-
   H+ + NADH + Trans-Hex-2-enoyl-[acyl-carrier protein] -> Hexanoyl-ACP (n-C6:0ACP) + NAD+  (cytosol)
   Genes: WP_062699079.1 or WP_062703088.1

8. 3-oxoacyl-[acyl-carrier-protein] synthase (n-C8:0) (3OAS80), EC 2.3.1.86
   H+ + Hexanoyl-ACP (n-C6:0ACP) + Malonyl-[acyl-carrier protein] -> 3-Oxooctanoyl-[acyl-carrier protein] + Acyl carrier protein + CO2  (cytosol)
   Genes: WP_062696541.1 or WP_062698194.1 or WP_062698460.1 or WP_062698561.1 or WP_062698594.1 or WP_062702389.1

9. 3-oxoacyl-[acyl-carrier-protein] reductase (n-C8:0) (3OAR80), EC 2.3.1.86
   3-Oxooctanoyl-[acyl-carrier protein] + H+ + NADPH <-> (R)-3-Hydroxyoctanoyl-[acyl-carrier protein] + NADP+  (cytosol)
   Genes: WP_062696326.1 or WP_062700012.1 or WP_062700537.1

10. 3-hydroxyacyl-[acyl-carrier-protein] dehydratase (n-C8:0) (3HAD80), EC 4.2.1.59
   (R)-3-Hydroxyoctanoyl-[acyl-carrier protein] -> H2O + Trans-Oct-2-enoyl-[acyl-carrier protein]  (cytosol)
   Genes: WP_062703453.1

11. Enoyl-[acyl-carrier-protein] reductase (NADH) (n-C8:0) (EAR80x), EC 2.3.1.-
   H+ + NADH + Trans-Oct-2-enoyl-[acyl-carrier protein] -> NAD+ + Octanoyl-ACP (n-C8:0ACP)  (cytosol)
   Genes: WP_062699079.1 or WP_062703088.1

12. 3-oxoacyl-[acyl-carrier-protein] synthase (n-C10:0) (3OAS100), EC 2.3.1.86
   H+ + Malonyl-[acyl-carrier protein] + Octanoyl-ACP (n-C8:0ACP) -> 3-Oxodecanoyl-[acyl-carrier protein] + Acyl carrier protein + CO2  (cytosol)
   Genes: WP_062696541.1 or WP_062698194.1 or WP_062698460.1 or WP_062698561.1 or WP_062698594.1 or WP_062702389.1

13. 3-oxoacyl-[acyl-carrier-protein] reductase (n-C10:0) (3OAR100), EC 2.3.1.86
   3-Oxodecanoyl-[acyl-carrier protein] + H+ + NADPH <-> (R)-3-Hydroxydecanoyl-[acyl-carrier protein] + NADP+  (cytosol)
   Genes: WP_062696326.1 or WP_062700012.1 or WP_062700537.1

14. 3-hydroxyacyl-[acyl-carrier-protein] dehydratase (n-C10:0) (3HAD100), EC 4.2.1.59
   (R)-3-Hydroxydecanoyl-[acyl-carrier protein] -> H2O + Trans-Dec-2-enoyl-[acyl-carrier protein]  (cytosol)
   Genes: WP_062703453.1

15. Enoyl-[acyl-carrier-protein] reductase (NADH) (n-C10:0) (EAR100x), EC 2.3.1.-
   H+ + NADH + Trans-Dec-2-enoyl-[acyl-carrier protein] -> Decanoyl-ACP (n-C10:0ACP) + NAD+  (cytosol)
   Genes: WP_062699079.1 or WP_062703088.1

16. 3-oxoacyl-[acyl-carrier-protein] synthase (n-C12:0) (3OAS120), EC 2.3.1.86
   Decanoyl-ACP (n-C10:0ACP) + H+ + Malonyl-[acyl-carrier protein] -> 3-Oxododecanoyl-[acyl-carrier protein] + Acyl carrier protein + CO2  (cytosol)
   Genes: WP_062696541.1 or WP_062698194.1 or WP_062698460.1 or WP_062698561.1 or WP_062698594.1 or WP_062702389.1

17. 3-oxoacyl-[acyl-carrier-protein] reductase (n-C12:0) (3OAR120), EC 2.3.1.86
   3-Oxododecanoyl-[acyl-carrier protein] + H+ + NADPH <-> (R)-3-Hydroxydodecanoyl-[acyl-carrier protein] + NADP+  (cytosol)
   Genes: WP_062696326.1 or WP_062700012.1 or WP_062700537.1

18. 3-hydroxyacyl-[acyl-carrier-protein] dehydratase (n-C12:0) (3HAD120), EC 4.2.1.59
   (R)-3-Hydroxydodecanoyl-[acyl-carrier protein] -> H2O + Trans-Dodec-2-enoyl-[acyl-carrier protein]  (cytosol)
   Genes: WP_062703453.1

19. Enoyl-[acyl-carrier-protein] reductase (NADH) (n-C12:0) (EAR120x), EC 2.3.1.-
   H+ + NADH + Trans-Dodec-2-enoyl-[acyl-carrier protein] -> Dodecanoyl-ACP (n-C12:0ACP) + NAD+  (cytosol)
   Genes: WP_062699079.1 or WP_062703088.1

20. 3-oxoacyl-[acyl-carrier-protein] synthase (n-C14:0) (3OAS140), EC 2.3.1.86
   Dodecanoyl-ACP (n-C12:0ACP) + H+ + Malonyl-[acyl-carrier protein] -> 3-Oxotetradecanoyl-[acyl-carrier protein] + Acyl carrier protein + CO2  (cytosol)
   Genes: WP_062696541.1 or WP_062698194.1 or WP_062698460.1 or WP_062698561.1 or WP_062698594.1 or WP_062702389.1

21. 3-oxoacyl-[acyl-carrier-protein] reductase (n-C14:0) (3OAR140), EC 2.3.1.86
   3-Oxotetradecanoyl-[acyl-carrier protein] + H+ + NADPH <-> (R)-3-Hydroxytetradecanoyl-[acyl-carrier protein] + NADP+  (cytosol)
   Genes: WP_062696326.1 or WP_062700012.1 or WP_062700537.1

22. 3-hydroxyacyl-[acyl-carrier-protein] dehydratase (n-C14:0) (3HAD140), EC 4.2.1.59
   (R)-3-Hydroxytetradecanoyl-[acyl-carrier protein] -> H2O + Trans-Tetradec-2-enoyl-[acyl-carrier protein]  (cytosol)
   Genes: WP_062703453.1

23. Enoyl-[acyl-carrier-protein] reductase (NADH) (n-C14:0) (EAR140x), EC 2.3.1.-
   H+ + NADH + Trans-Tetradec-2-enoyl-[acyl-carrier protein] -> Myristoyl-ACP (n-C14:0ACP) + NAD+  (cytosol)
   Genes: WP_062699079.1 or WP_062703088.1

24. 3-oxoacyl-[acyl-carrier-protein] synthase (n-C16:0) (3OAS160), EC 2.3.1.86
   H+ + Malonyl-[acyl-carrier protein] + Myristoyl-ACP (n-C14:0ACP) -> 3-Oxohexadecanoyl-[acyl-carrier protein] + Acyl carrier protein + CO2  (cytosol)
   Genes: WP_062696541.1 or WP_062698194.1 or WP_062698460.1 or WP_062698561.1 or WP_062698594.1 or WP_062702389.1

25. 3-oxoacyl-[acyl-carrier-protein] reductase (n-C16:0) (3OAR160), EC 2.3.1.86
   3-Oxohexadecanoyl-[acyl-carrier protein] + H+ + NADPH <-> R-3-hydroxypalmitoyl-[acyl-carrier protein] + NADP+  (cytosol)
   Genes: WP_062696326.1 or WP_062700012.1 or WP_062700537.1

26. 3-hydroxyacyl-[acyl-carrier-protein] dehydratase (n-C16:0) (3HAD160), EC 4.2.1.59
   R-3-hydroxypalmitoyl-[acyl-carrier protein] -> H2O + Trans-Hexadec-2-enoyl-[acyl-carrier protein]  (cytosol)
   Genes: WP_062703453.1

27. Enoyl-[acyl-carrier-protein] reductase (NADH) (n-C16:0) (EAR160x), EC 1.3.1.9
   H+ + NADH + Trans-Hexadec-2-enoyl-[acyl-carrier protein] -> NAD+ + Palmitoyl-ACP (n-C16:0ACP)  (cytosol)
   Genes: WP_062699079.1 or WP_062703088.1

28. 3-oxoacyl-[acyl-carrier-protein] synthase (n-C18:0) (3OAS180), EC 2.3.1.41
   H+ + Malonyl-[acyl-carrier protein] + Palmitoyl-ACP (n-C16:0ACP) -> 3-Oxooctadecanoyl-[acyl-carrier protein] + Acyl carrier protein + CO2  (cytosol)
   Genes: WP_062696541.1 or WP_062698194.1 or WP_062698460.1 or WP_062698561.1 or WP_062698594.1 or WP_062702389.1

29. 3-oxoacyl-[acyl-carrier-protein] reductase (n-C18:0) (3OAR180), EC 1.1.1.100
   3-Oxooctadecanoyl-[acyl-carrier protein] + H+ + NADPH <-> (R)-3-Hydroxyoctadecanoyl-[acyl-carrier protein] + NADP+  (cytosol)
   Genes: WP_062696326.1 or WP_062700012.1 or WP_062700537.1

30. 3-hydroxyacyl-[acyl-carrier-protein] dehydratase (n-C18:0) (3HAD180), EC 4.2.1.61
   (R)-3-Hydroxyoctadecanoyl-[acyl-carrier protein] -> H2O + Trans-octadec-2-enoyl-[acyl-carrier protein]  (cytosol)
   Genes: WP_062703453.1

31. Enoyl-[acyl-carrier-protein] reductase (NADH) (n-C18:0) (EAR180x), EC 1.3.1.9
   H+ + NADH + Trans-octadec-2-enoyl-[acyl-carrier protein] -> NAD+ + Octadecanoyl-ACP (n-C18:0ACP)  (cytosol)
   Genes: WP_062699079.1 or WP_062703088.1

32. Enoyl-[acyl-carrier-protein] reductase (NADPH) (n-C18:0) (EAR180y), EC 1.3.1.10
   H+ + NADPH + Trans-octadec-2-enoyl-[acyl-carrier protein] -> NADP+ + Octadecanoyl-ACP (n-C18:0ACP)  (cytosol)
   Genes: WP_062699079.1

33. Acyl-[acyl-carrier-protein] synthetase (n-C14:0) (AACPS1), EC 6.2.1.20
   Acyl carrier protein + ATP + Tetradecanoate (n-C14:0) -> AMP + Myristoyl-ACP (n-C14:0ACP) + Diphosphate  (cytosol)
   Genes: WP_062698530.1

34. Fatty-acyl-ACP hydrolase (FA140ACPHi), EC 3.1.2.14
   H2O + Myristoyl-ACP (n-C14:0ACP) -> Acyl carrier protein + H+ + Tetradecanoate (n-C14:0)  (cytosol)
   Genes: WP_062697576.1

35. Acyl-[acyl-carrier-protein] synthetase  (n-C14:1) (AACPS2), EC 6.2.1.20
   Acyl carrier protein + ATP + Tetradecenoate (n-C14:1) -> AMP + Diphosphate + Cis-tetradec-7-enoyl-[acyl-carrier protein] (n-C14:1)  (cytosol)
   Genes: WP_062698530.1

36. 3-oxoacyl-[acyl-carrier-protein] synthase (n-C16:1) (3OAS161), EC 2.3.1.41
   H+ + Malonyl-[acyl-carrier protein] + Cis-tetradec-7-enoyl-[acyl-carrier protein] (n-C14:1) -> 3-oxo-cis-palm-9-eoyl-[acyl-carrier protein] + Acyl carrier protein + CO2  (cytosol)
   Genes: WP_062696541.1 or WP_062698194.1 or WP_062698460.1 or WP_062698561.1 or WP_062698594.1 or WP_062702389.1

37. 3-oxoacyl-[acyl-carrier-protein] reductase (n-C16:1) (3OAR161), EC 1.1.1.100
   3-oxo-cis-palm-9-eoyl-[acyl-carrier protein] + H+ + NADPH -> (R)-3-hydroxy-cis-palm-9-eoyl-[acyl-carrier protein] + NADP+  (cytosol)
   Genes: WP_062696326.1 or WP_062700012.1 or WP_062700537.1

38. 3-hydroxyacyl-[acyl-carrier-protein] dehydratase (n-C16:1) (3HAD161), EC 4.2.1.61
   (R)-3-hydroxy-cis-palm-9-eoyl-[acyl-carrier protein] -> H2O + Trans-3-cis-9-palmitoleoyl-[acyl-carrier protein]  (cytosol)
   Genes: WP_062703453.1

39. Enoyl-[acyl-carrier-protein] reductase (NADH) (n-C16:1) (EAR161x), EC 1.3.1.9
   H+ + NADH + Trans-3-cis-9-palmitoleoyl-[acyl-carrier protein] -> Cis-hexadec-9-enoyl-[acyl-carrier protein] (n-C16:1) + NAD+  (cytosol)
   Genes: WP_062699079.1 or WP_062703088.1

40. 3-oxoacyl-[acyl-carrier-protein] synthase (n-C18:1) (3OAS181), EC 2.3.1.179
   H+ + Cis-hexadec-9-enoyl-[acyl-carrier protein] (n-C16:1) + Malonyl-[acyl-carrier protein] -> 3-oxo-cis-vacc-11-enoyl-[acyl-carrier protein] + Acyl carrier protein + CO2  (cytosol)
   Genes: WP_062696541.1 or WP_062698194.1 or WP_062698460.1 or WP_062698561.1 or WP_062698594.1 or WP_062702389.1

41. 3-oxoacyl-[acyl-carrier-protein] reductase (n-C18:1) (3OAR181), EC 1.1.1.100
   3-oxo-cis-vacc-11-enoyl-[acyl-carrier protein] + H+ + NADPH -> (R)-3-hydroxy-cis-vacc-11-enoyl-[acyl-carrier protein] + NADP+  (cytosol)
   Genes: WP_062696326.1 or WP_062700012.1 or WP_062700537.1

42. 3-hydroxyacyl-[acyl-carrier-protein] dehydratase (n-C18:1) (3HAD181), EC 4.2.1.61
   (R)-3-hydroxy-cis-vacc-11-enoyl-[acyl-carrier protein] -> H2O + Trans-3-cis-11-vacceoyl-[acyl-carrier protein]  (cytosol)
   Genes: WP_062703453.1

43. Enoyl-[acyl-carrier-protein] reductase (NADH) (n-C18:1) (EAR181x), EC 1.3.1.9
   H+ + NADH + Trans-3-cis-11-vacceoyl-[acyl-carrier protein] -> NAD+ + Cis-octadec-11-enoyl-[acyl-carrier protein] (n-C18:1)  (cytosol)
   Genes: WP_062699079.1 or WP_062703088.1

44. Enoyl-[acyl-carrier-protein] reductase (NADPH) (n-C18:1) (EAR181y), EC 1.3.1.10
   H+ + NADPH + Trans-3-cis-11-vacceoyl-[acyl-carrier protein] -> NADP+ + Cis-octadec-11-enoyl-[acyl-carrier protein] (n-C18:1)  (cytosol)
   Genes: WP_062699079.1

45. Acyl-[acyl-carrier-protein] synthetase  (n-C16:0) (AACPS3), EC 6.2.1.20
   Acyl carrier protein + ATP + Hexadecanoate (n-C16:0) -> AMP + Palmitoyl-ACP (n-C16:0ACP) + Diphosphate  (cytosol)
   Genes: WP_062698530.1

46. Fatty-acyl-ACP hydrolase (FA160ACPHi), EC 3.1.2.14
   H2O + Palmitoyl-ACP (n-C16:0ACP) -> Acyl carrier protein + H+ + Hexadecanoate (n-C16:0)  (cytosol)
   Genes: WP_062697576.1

47. Acyl-[acyl-carrier-protein] synthetase  (n-C16:1) (AACPS4)
   Acyl carrier protein + ATP + Hexadecenoate (n-C16:1) -> AMP + Cis-hexadec-9-enoyl-[acyl-carrier protein] (n-C16:1) + Diphosphate  (cytosol)
   Genes: WP_062698530.1

48. Fatty-acyl-ACP hydrolase (FA161ACPHi), EC 3.1.2.14
   H2O + Cis-hexadec-9-enoyl-[acyl-carrier protein] (n-C16:1) -> Acyl carrier protein + H+ + Hexadecenoate (n-C16:1)  (cytosol)
   Genes: WP_062697576.1

49. Acyl-[acyl-carrier-protein] synthetase  (n-C18:1) (AACPS5)
   Acyl carrier protein + ATP + Octadecenoate (n-C18:1) -> AMP + Cis-octadec-11-enoyl-[acyl-carrier protein] (n-C18:1) + Diphosphate  (cytosol)
   Genes: WP_062698530.1

50. Acyl-[acyl-carrier-protein] synthetase  (n-C18:0) (AACPS6), EC 6.2.1.20
   Acyl carrier protein + ATP + Octadecanoate (n-C18:0) -> AMP + Octadecanoyl-ACP (n-C18:0ACP) + Diphosphate  (cytosol)
   Genes: WP_062698530.1

51. Acyl-[acyl-carrier-protein] synthetase  (n-C12:0) (AACPS7), EC 6.2.1.
   Acyl carrier protein + ATP + Dodecanoate (n-C12:0) -> AMP + Dodecanoyl-ACP (n-C12:0ACP) + Diphosphate  (cytosol)
   Genes: WP_062698530.1

52. Fatty-acyl-ACP hydrolase (FA120ACPHi), EC 3.1.2.21
   Dodecanoyl-ACP (n-C12:0ACP) + H2O -> Acyl carrier protein + Dodecanoate (n-C12:0) + H+  (cytosol)
   Genes: WP_062697576.1

53. Acyl-[acyl-carrier-protein] synthetase  (n-C10:0) (AACPS8), EC 6.2.1.20
   Acyl carrier protein + ATP + Decanoate (n-C10:0) -> AMP + Decanoyl-ACP (n-C10:0ACP) + Diphosphate  (cytosol)
   Genes: WP_062698530.1

54. Fatty-acyl-ACP hydrolase (FA100ACPHi), EC 3.1.2.21
   Decanoyl-ACP (n-C10:0ACP) + H2O -> Acyl carrier protein + Decanoate (n-C10:0) + H+  (cytosol)
   Genes: WP_062697576.1

55. Acyl-[acyl-carrier-protein] synthetase  (n-C8:0) (AACPS9), EC 6.2.1.
   Acyl carrier protein + ATP + Octanoate (n-C8:0) -> AMP + Octanoyl-ACP (n-C8:0ACP) + Diphosphate  (cytosol)
   Genes: WP_062698530.1

56. Fatty-acyl-ACP hydrolase (FA80ACPHi), EC 3.1.2.21
   H2O + Octanoyl-ACP (n-C8:0ACP) -> Acyl carrier protein + H+ + Octanoate (n-C8:0)  (cytosol)
   Genes: WP_062697576.1

57. Enoyl-[acyl-carrier-protein] reductase (NADPH) (n-C16:1) (EAR161y), EC 1.3.1.10
   H+ + NADPH + Trans-3-cis-9-palmitoleoyl-[acyl-carrier protein] -> Cis-hexadec-9-enoyl-[acyl-carrier protein] (n-C16:1) + NADP+  (cytosol)
   Genes: WP_062699079.1

58. Fatty-acyl-ACP hydrolase (FA141ACPHi), EC 3.1.2.14
   H2O + Cis-tetradec-7-enoyl-[acyl-carrier protein] (n-C14:1) -> Acyl carrier protein + H+ + Tetradecenoate (n-C14:1)  (cytosol)
   Genes: WP_062697576.1

59. Enoyl-[acyl-carrier-protein] reductase (NADPH) (n-C16:0) (EAR160y), EC 1.3.1.10
   H+ + NADPH + Trans-Hexadec-2-enoyl-[acyl-carrier protein] -> NADP+ + Palmitoyl-ACP (n-C16:0ACP)  (cytosol)
   Genes: WP_062699079.1

60. Enoyl-[acyl-carrier-protein] reductase (NADPH) (n-C14:0) (EAR140y), EC 2.3.1.86
   H+ + NADPH + Trans-Tetradec-2-enoyl-[acyl-carrier protein] -> Myristoyl-ACP (n-C14:0ACP) + NADP+  (cytosol)
   Genes: WP_062699079.1

61. Enoyl-[acyl-carrier-protein] reductase (NADPH) (n-C12:0) (EAR120y), EC 2.3.1.86
   H+ + NADPH + Trans-Dodec-2-enoyl-[acyl-carrier protein] -> Dodecanoyl-ACP (n-C12:0ACP) + NADP+  (cytosol)
   Genes: WP_062699079.1

62. Enoyl-[acyl-carrier-protein] reductase (NADPH) (n-C10:0) (EAR100y), EC 2.3.1.86
   H+ + NADPH + Trans-Dec-2-enoyl-[acyl-carrier protein] -> Decanoyl-ACP (n-C10:0ACP) + NADP+  (cytosol)
   Genes: WP_062699079.1

63. Trans-2-decenoyl-ACP isomerase (T2DECAI)
   Trans-Dec-2-enoyl-[acyl-carrier protein] <-> Cis-dec-3-enoyl-[acyl-carrier protein] (n-C10:1)  (cytosol)

64. 3-oxoacyl-[acyl-carrier-protein] synthase (n-C12:1) (3OAS121), EC 2.3.1.41
   Cis-dec-3-enoyl-[acyl-carrier protein] (n-C10:1) + H+ + Malonyl-[acyl-carrier protein] -> 3-oxo-cis-dodec-5-enoyl-[acyl-carrier protein] + Acyl carrier protein + CO2  (cytosol)
   Genes: WP_062696541.1 or WP_062698194.1 or WP_062698460.1 or WP_062698561.1 or WP_062698594.1 or WP_062702389.1

65. 3-oxoacyl-[acyl-carrier-protein] reductase (n-C12:1) (3OAR121), EC 1.1.1.100
   3-oxo-cis-dodec-5-enoyl-[acyl-carrier protein] + H+ + NADPH -> (R)-3-hydroxy-cis-dodec-5-enoyl-[acyl-carrier protein] + NADP+  (cytosol)
   Genes: WP_062696326.1 or WP_062700012.1 or WP_062700537.1

66. 3-hydroxyacyl-[acyl-carrier-protein] dehydratase (n-C12:1) (3HAD121), EC 4.2.1.61
   (R)-3-hydroxy-cis-dodec-5-enoyl-[acyl-carrier protein] -> H2O + Trans-3-cis-5-dodecenoyl-[acyl-carrier protein]  (cytosol)
   Genes: WP_062703453.1

67. Enoyl-[acyl-carrier-protein] reductase (NADH) (n-C12:1) (EAR121x), EC 1.3.1.9
   H+ + NADH + Trans-3-cis-5-dodecenoyl-[acyl-carrier protein] -> Cis-dodec-5-enoyl-[acyl-carrier protein] (n-C12:1) + NAD+  (cytosol)
   Genes: WP_062699079.1 or WP_062703088.1

68. 3-oxoacyl-[acyl-carrier-protein] synthase (n-C14:1) (3OAS141), EC 2.3.1.41
   Cis-dodec-5-enoyl-[acyl-carrier protein] (n-C12:1) + H+ + Malonyl-[acyl-carrier protein] -> 3-oxo-cis-myristol-7-eoyl-[acyl-carrier protein] + Acyl carrier protein + CO2  (cytosol)
   Genes: WP_062696541.1 or WP_062698194.1 or WP_062698460.1 or WP_062698561.1 or WP_062698594.1 or WP_062702389.1

69. 3-oxoacyl-[acyl-carrier-protein] reductase (n-C14:1) (3OAR141), EC 1.1.1.100
   3-oxo-cis-myristol-7-eoyl-[acyl-carrier protein] + H+ + NADPH -> (R)-3-hydroxy-cis-myristol-7-eoyl-[acyl-carrier protein] + NADP+  (cytosol)
   Genes: WP_062696326.1 or WP_062700012.1 or WP_062700537.1

70. 3-hydroxyacyl-[acyl-carrier-protein] dehydratase (n-C14:1) (3HAD141), EC 4.2.1.61
   (R)-3-hydroxy-cis-myristol-7-eoyl-[acyl-carrier protein] -> H2O + Trans-3-cis-7-myristoleoyl-[acyl-carrier protein]  (cytosol)
   Genes: WP_062703453.1

71. Enoyl-[acyl-carrier-protein] reductase (NADH) (n-C14:1) (EAR141x), EC 1.3.1.9
   H+ + NADH + Trans-3-cis-7-myristoleoyl-[acyl-carrier protein] -> NAD+ + Cis-tetradec-7-enoyl-[acyl-carrier protein] (n-C14:1)  (cytosol)
   Genes: WP_062699079.1 or WP_062703088.1

72. Enoyl-[acyl-carrier-protein] reductase (NADPH) (n-C14:1) (EAR141y), EC 1.3.1.10
   H+ + NADPH + Trans-3-cis-7-myristoleoyl-[acyl-carrier protein] -> NADP+ + Cis-tetradec-7-enoyl-[acyl-carrier protein] (n-C14:1)  (cytosol)
   Genes: WP_062699079.1

73. Enoyl-[acyl-carrier-protein] reductase (NADPH) (n-C12:1) (EAR121y), EC 1.3.1.10
   H+ + NADPH + Trans-3-cis-5-dodecenoyl-[acyl-carrier protein] -> Cis-dodec-5-enoyl-[acyl-carrier protein] (n-C12:1) + NADP+  (cytosol)
   Genes: WP_062699079.1

74. Enoyl-[acyl-carrier-protein] reductase (NADPH) (n-C8:0) (EAR80y), EC 2.3.1.86
   H+ + NADPH + Trans-Oct-2-enoyl-[acyl-carrier protein] -> NADP+ + Octanoyl-ACP (n-C8:0ACP)  (cytosol)
   Genes: WP_062699079.1

75. Enoyl-[acyl-carrier-protein] reductase (NADPH) (n-C6:0) (EAR60y), EC 2.3.1.86
   H+ + NADPH + Trans-Hex-2-enoyl-[acyl-carrier protein] -> Hexanoyl-ACP (n-C6:0ACP) + NADP+  (cytosol)
   Genes: WP_062699079.1

76. Enoyl-[acyl-carrier-protein] reductase (NADPH) (n-C4:0) (EAR40y), EC 2.3.1.86
   But-2-enoyl-[acyl-carrier protein] + H+ + NADPH -> Butyryl-ACP (n-C4:0ACP) + NADP+  (cytosol)
   Genes: WP_062699079.1

77. D-alanine-D-alanine ligase (reversible) (ALAALAr), EC 6.3.2.4
   2 D-Alanine + ATP <-> ADP + D-Alanyl-D-alanine + H+ + Phosphate  (cytosol)
   Genes: WP_062697967.1 or WP_062702077.1

78. UDP-N-acetylmuramoyl-L-alanyl-D-glutamyl-meso-2,6-diaminopimeloyl-D-alanyl-D-alanine synthetase (UGMDDS), EC 6.3.2.10
   D-Alanyl-D-alanine + ATP + UDP-N-acetylmuramoyl-L-alanyl-D-gamma-glutamyl-meso-2,6-diaminopimelate -> ADP + H+ + Phosphate + UDP-N-acetylmuramoyl-L-alanyl-D-glutamyl-meso-2,6-diaminopimeloyl-D-alanyl-D-alanine  (cytosol)
   Genes: WP_062696565.1

79. Phospho-N-acetylmuramoyl-pentapeptide-transferase (meso-2,6-diaminopimelate) (PAPPT3), EC 2.7.8.13
   Undecaprenyl phosphate + UDP-N-acetylmuramoyl-L-alanyl-D-glutamyl-meso-2,6-diaminopimeloyl-D-alanyl-D-alanine -> Undecaprenyl-diphospho-N-acetylmuramoyl-L-alanyl-D-glutamyl-meso-2,6-diaminopimeloyl-D-alanyl-D-alanine + UMP  (cytosol)
   Genes: WP_062700318.1

80. UDP-N-acetylglucosamine-N-acetylmuramyl-(pentapeptide)pyrophosphoryl-undecaprenol N-acetylglucosamine transferase (UAGPT3), EC 2.4.1.227
   UDP-N-acetyl-D-glucosamine + Undecaprenyl-diphospho-N-acetylmuramoyl-L-alanyl-D-glutamyl-meso-2,6-diaminopimeloyl-D-alanyl-D-alanine -> H+ + Undecaprenyl-diphospho-N-acetylmuramoyl-(N-acetylglucosamine)-L-ala-D-glu-meso-2,6-diaminopimeloyl-D-ala-D-ala + UDP  (cytosol)
   Genes: WP_062700324.1

81. Fatty-acid-CoA ligase (decanoate transport via vectoral Co-A coupling) (FACOAL100t2pp)
   ATP [cytosol] + CoA [cytosol] + Decanoate (n-C10:0) [periplasm] + H+ [periplasm] -> AMP [cytosol] + Decanoyl-CoA (n-C10:0CoA) [cytosol] + H+ [cytosol] + Diphosphate [cytosol]
   Genes: WP_062702941.1

82. Fatty-acid-CoA ligase (dodecanoate transport via vectoral Co-A coupling) (FACOAL120t2pp)
   ATP [cytosol] + CoA [cytosol] + Dodecanoate (n-C12:0) [periplasm] + H+ [periplasm] -> AMP [cytosol] + Dodecanoyl-CoA (n-C12:0CoA) [cytosol] + H+ [cytosol] + Diphosphate [cytosol]
   Genes: WP_062702941.1

83. Fatty-acid-CoA ligase (tetradecanoate transport via vectoral Co-A coupling) (FACOAL140t2pp)
   ATP [cytosol] + CoA [cytosol] + H+ [periplasm] + Tetradecanoate (n-C14:0) [periplasm] -> AMP [cytosol] + H+ [cytosol] + Diphosphate [cytosol] + Tetradecanoyl-CoA (n-C14:0CoA) [cytosol]
   Genes: WP_062702941.1

84. Fatty-acid-CoA thioesterase (tetradecanoate) (FACOAE140), EC 3.1.2.2
   H2O + Tetradecanoyl-CoA (n-C14:0CoA) -> CoA + H+ + Tetradecanoate (n-C14:0)  (cytosol)
   Genes: WP_062698653.1

85. Fatty-acid-CoA ligase (tetradecenoate transport via vectoral Co-A coupling) (FACOAL141t2pp)
   ATP [cytosol] + CoA [cytosol] + H+ [periplasm] + Tetradecenoate (n-C14:1) [periplasm] -> AMP [cytosol] + H+ [cytosol] + Diphosphate [cytosol] + Tetradecenoyl-CoA (n-C14:1CoA) [cytosol]
   Genes: WP_062702941.1

86. Fatty-acid-CoA ligase (hexadecanoate transport via vectoral Co-A coupling) (FACOAL160t2pp)
   ATP [cytosol] + CoA [cytosol] + H+ [periplasm] + Hexadecanoate (n-C16:0) [periplasm] -> AMP [cytosol] + H+ [cytosol] + Palmitoyl-CoA (n-C16:0CoA) [cytosol] + Diphosphate [cytosol]
   Genes: WP_062702941.1

87. Fatty-acid-CoA thioesterase (hexadecanoate) (FACOAE160), EC 3.1.2.22
   H2O + Palmitoyl-CoA (n-C16:0CoA) -> CoA + H+ + Hexadecanoate (n-C16:0)  (cytosol)
   Genes: WP_062698653.1

88. Fatty-acid-CoA ligase (hexadecenoate transport via vectoral Co-A coupling) (FACOAL161t2pp)
   ATP [cytosol] + CoA [cytosol] + H+ [periplasm] + Hexadecenoate (n-C16:1) [periplasm] -> AMP [cytosol] + H+ [cytosol] + Hexadecenoyl-CoA (n-C16:1CoA) [cytosol] + Diphosphate [cytosol]
   Genes: WP_062702941.1

89. Fatty-acid-CoA thioesterase (hexadecenoate) (FACOAE161)
   H2O + Hexadecenoyl-CoA (n-C16:1CoA) -> CoA + H+ + Hexadecenoate (n-C16:1)  (cytosol)
   Genes: WP_062698653.1

90. Fatty-acid-CoA ligase (octadecanoate transport via vectoral Co-A coupling) (FACOAL180t2pp)
   ATP [cytosol] + CoA [cytosol] + H+ [periplasm] + Octadecanoate (n-C18:0) [periplasm] -> AMP [cytosol] + H+ [cytosol] + Diphosphate [cytosol] + Stearoyl-CoA (n-C18:0CoA) [cytosol]
   Genes: WP_062702941.1

91. Fatty-acid-CoA ligase (octadecenoate transport via vectoral Co-A coupling) (FACOAL181t2pp)
   ATP [cytosol] + CoA [cytosol] + H+ [periplasm] + Octadecenoate (n-C18:1) [periplasm] -> AMP [cytosol] + H+ [cytosol] + Octadecenoyl-CoA (n-C18:1CoA) [cytosol] + Diphosphate [cytosol]
   Genes: WP_062702941.1

92. Fatty-acid-CoA ligase (hexanoate transport via vectoral Co-A coupling) (FACOAL60t2pp)
   ATP [cytosol] + CoA [cytosol] + H+ [periplasm] + Hexanoate (n-C6:0) [periplasm] -> AMP [cytosol] + H+ [cytosol] + Hexanoyl-CoA (n-C6:0CoA) [cytosol] + Diphosphate [cytosol]
   Genes: WP_062702941.1

93. Fatty-acid-CoA ligase (octanoate transport via vectoral Co-A coupling) (FACOAL80t2pp)
   ATP [cytosol] + CoA [cytosol] + H+ [periplasm] + Octanoate (n-C8:0) [periplasm] -> AMP [cytosol] + H+ [cytosol] + Octanoyl-CoA (n-C8:0CoA) [cytosol] + Diphosphate [cytosol]
   Genes: WP_062702941.1

94. Glucosamine-1-phosphate N-acetyltransferase (G1PACT), EC 2.3.1.157
   Acetyl-CoA + D-Glucosamine 1-phosphate -> N-Acetyl-D-glucosamine 1-phosphate + CoA + H+  (cytosol)
   Genes: WP_062702553.1

95. UDP-N-acetylglucosamine diphosphorylase (UAGDP), EC 2.7.7.23
   N-Acetyl-D-glucosamine 1-phosphate + H+ + UTP -> Diphosphate + UDP-N-acetyl-D-glucosamine  (cytosol)
   Genes: WP_062702553.1

96. UDP-N-acetylglucosamine 1-carboxyvinyltransferase (UAGCVT), EC 2.5.1.7
   Phosphoenolpyruvate + UDP-N-acetyl-D-glucosamine -> Phosphate + UDP-N-acetyl-3-O-(1-carboxyvinyl)-D-glucosamine  (cytosol)
   Genes: WP_062697863.1

97. UDP-N-acetylenolpyruvoylglucosamine reductase (UAPGR), EC 1.3.1.98
   H+ + NADPH + UDP-N-acetyl-3-O-(1-carboxyvinyl)-D-glucosamine -> NADP+ + UDP-N-acetylmuramate  (cytosol)
   Genes: WP_062697850.1

98. UDP-N-acetylmuramoyl-L-alanine synthetase (UAMAS), EC 6.3.2.8
   L-Alanine + ATP + UDP-N-acetylmuramate -> ADP + H+ + Phosphate + UDP-N-acetylmuramoyl-L-alanine  (cytosol)
   Genes: WP_062700326.1 or WP_062701202.1

99. UDP-N-acetylmuramoyl-L-alanyl-D-glutamate synthetase (UAMAGS), EC 6.3.2.9
   ATP + D-Glutamate + UDP-N-acetylmuramoyl-L-alanine -> ADP + H+ + Phosphate + UDP-N-acetylmuramoyl-L-alanyl-D-glutamate  (cytosol)
   Genes: WP_062700320.1

100. UDP-N-acetylmuramoyl-L-alanyl-D-glutamyl-meso-2,6-diaminopimelate synthetase (UAAGDS), EC 6.3.2.13
   Meso-2,6-Diaminoheptanedioate + ATP + UDP-N-acetylmuramoyl-L-alanyl-D-glutamate -> ADP + H+ + Phosphate + UDP-N-acetylmuramoyl-L-alanyl-D-gamma-glutamyl-meso-2,6-diaminopimelate  (cytosol)
   Genes: WP_062700316.1

101. Alpha-D-glucose cytidylyltransferase (G1PCTYT), EC 2.7.7.33
   CTP + D-Glucose 1-phosphate + H+ <-> Diphosphate + CDP-glucose  (cytosol)

102. CDP glucose 4 6 dehydratase (CDPGLC46DH), EC 4.2.1.45
   CDP-glucose -> H2O + CDP-4-dehydro-6-deoxy-D-glucose  (cytosol)

103. CDP 4 dehydro 6 deoxyglucose reductase (CDP4D6DGLCRx)
   H+ + NADH + CDP-4-dehydro-6-deoxy-D-glucose -> H2O + NAD+ + CDP-4-dehydro-3-6-dideoxy-D-glucose  (cytosol)

104. CDP abequose synthase (CDPABEQS)
   H+ + NADH + CDP-4-dehydro-3-6-dideoxy-D-glucose -> NAD+ + CDP-abequose  (cytosol)

105. Glucose-1-phosphate thymidylyltransferase (G1PTT), EC 2.7.7.24
   DTTP + D-Glucose 1-phosphate + H+ -> DTDPglucose + Diphosphate  (cytosol)
   Genes: WP_062697950.1

106. DTDPglucose 4,6-dehydratase (TDPGDH), EC 4.2.1.46
   DTDPglucose -> DTDP-4-dehydro-6-deoxy-D-glucose + H2O  (cytosol)
   Genes: WP_062696864.1 or WP_062697947.1 or WP_082377041.1

107. DTDP-4-dehydrorhamnose 3,5-epimerase (TDPDRE), EC 5.1.3.13
   DTDP-4-dehydro-6-deoxy-D-glucose -> DTDP-4-dehydro-6-deoxy-L-mannose  (cytosol)
   Genes: WP_062701898.1

108. DTDP-4-dehydrorhamnose reductase (TDPDRR), EC 1.1.1.133
   DTDP-4-dehydro-6-deoxy-L-mannose + H+ + NADPH -> DTDP-L-rhamnose + NADP+  (cytosol)
   Genes: WP_062698501.1

109. UTP-glucose-1-phosphate uridylyltransferase (irreversible) (GALUi), EC 2.7.7.9
   D-Glucose 1-phosphate + H+ + UTP -> Diphosphate + UDPglucose  (cytosol)
   Genes: WP_062701617.1

110. UDPglucose 6-dehydrogenase (UDPGD), EC 1.1.1.22
   H2O + 2 NAD+ + UDPglucose -> 3 H+ + 2 NADH + UDP-D-glucuronate  (cytosol)
   Genes: WP_062697945.1

111. Glutamine-fructose-6-phosphate transaminase (GF6PTA), EC 2.6.1.16
   D-Fructose 6-phosphate + L-Glutamine -> D-Glucosamine 6-phosphate + L-Glutamate  (cytosol)
   Genes: WP_062700987.1

112. Phosphoglucosamine mutase (PGAMT), EC 5.4.2.10
   D-Glucosamine 1-phosphate <-> D-Glucosamine 6-phosphate  (cytosol)

113. Glutamate racemase (GLUR), EC 5.1.1.3
   D-Glutamate <-> L-Glutamate  (cytosol)
   Genes: WP_062702087.1

114. Murein polymerizing transglycosylase (MPTGex)
   2 Undecaprenyl-diphospho-N-acetylmuramoyl-(N-acetylglucosamine)-L-ala-D-glu-meso-2,6-diaminopimeloyl-D-ala-D-ala -> 2 H+ + Two linked disacharide pentapeptide murein units (uncrosslinked, middle of chain) + 2 Undecaprenyl diphosphate  (extracellular space)
   Genes: WP_062696297.1

115. Murein crosslinking transpeptidase 1A:(A2pm->D-ala) (periplasm) (MCTP1Aex)
   Two linked disacharide pentapeptide murein units (uncrosslinked, middle of chain) -> D-Alanine + Two disacharide linked murein units, pentapeptide crosslinked tetrapeptide (A2pm->D-ala) (middle of chain)  (extracellular space)
   Genes: WP_062696297.1

116. Murein crosslinking transpeptidase 1B:(A2pm->A2pm) (periplasm) (MCTP1Bex)
   Two linked disacharide pentapeptide murein units (uncrosslinked, middle of chain) -> D-Alanyl-D-alanine + Two disacharide linked murein units, pentapeptide corsslinked tripeptide (A2pm->A2pm) (middle of chain)  (extracellular space)
   Genes: WP_062696297.1

117. Murein polymerizing transglycosylase 2 (three linked units) (MPTG2ex)
   Two linked disacharide pentapeptide murein units (uncrosslinked, middle of chain) + Undecaprenyl-diphospho-N-acetylmuramoyl-(N-acetylglucosamine)-L-ala-D-glu-meso-2,6-diaminopimeloyl-D-ala-D-ala -> H+ + Three linked disacharide pentapeptide murein units (uncrosslinked, middle of chain) + Undecaprenyl diphosphate  (extracellular space)
   Genes: WP_062696297.1

118. Murein crosslinking transpeptidase 1A:(A2pm->D-ala) (periplasm) (MCTP2Aex)
   Three linked disacharide pentapeptide murein units (uncrosslinked, middle of chain) -> 2 D-Alanine + Three disacharide linked murein units (pentapeptide crosslinked tetrapeptide (A2pm->D-ala) tetrapeptide corsslinked tetrapeptide (A2pm->D-ala)) (middle of chain)  (extracellular space)
   Genes: WP_062696297.1

119. Undecaprenyl-diphosphatase (periplasm) (UDCPDPex)
   H2O + Undecaprenyl diphosphate -> H+ + Phosphate + Undecaprenyl phosphate  (extracellular space)
   Genes: WP_062696941.1

120. O-antigen Acetyl-Transferase (OACT)
   Acetyl-CoA + Undecaprenyl diphosphate galactose-rhamnose-mannose-abequose -> CoA + Undecaprenyl diphosphate galactose-rhamnose-mannose-abequose-acetyl  (cytosol)

121. Undecaprenyl-diphosphatase (UDCPDP)
   H2O + Undecaprenyl diphosphate -> H+ + Phosphate + Undecaprenyl phosphate  (cytosol)
   Genes: WP_062696941.1

122. GDP-mannose phyrophosphatase (GDPMNP), EC 3.6.1.21
   GDP-D-mannose + H2O -> GMP + 2 H+ + D-Mannose 1-phosphate  (cytosol)
   Genes: WP_062700165.1

123. Mannose-1-phosphate guanylyltransferase (GDP) (MAN1PT2), EC 2.7.7.22
   GDP + H+ + D-Mannose 1-phosphate -> GDP-D-mannose + Phosphate  (cytosol)
   Genes: WP_062698165.1 or WP_062700701.1

Genes: WP_062703453.1, WP_062696326.1, WP_062700012.1, WP_062700537.1, WP_062696541.1, WP_062698194.1, WP_062698460.1, WP_062698561.1, WP_062698594.1, WP_062702389.1, WP_062698530.1, WP_062697967.1, WP_062702077.1, WP_062699079.1, WP_062703088.1, WP_062697576.1, WP_062698653.1, WP_062702941.1, WP_062702553.1, WP_062697950.1, WP_062701617.1, WP_062700165.1, WP_062700987.1, WP_062702087.1, WP_062698165.1, WP_062700701.1, WP_062696297.1, WP_062700318.1, WP_062701898.1, WP_062698501.1, WP_062696864.1, WP_062697947.1, WP_082377041.1, WP_062700316.1, WP_062697863.1, WP_062700324.1, WP_062700320.1, WP_062700326.1, WP_062701202.1, WP_062697850.1, WP_062696941.1, WP_062697945.1, WP_062696565.1